# Amino sugar and nucleotide sugar metabolism - Caenibius tardaugens
KEGG pathway ntd00520
Organism: Caenibius tardaugens (Prokaryotes > Bacteria > Alphaproteobacteria > Caenibius)
Derived from the reference map by orthology, which does not show that the pathway is active here.
Class: Metabolism > Glycan biosynthesis and metabolism

UDP-MurNAc biosynthesis, Fru-6P => UDP-MurNAc (module M00995, complete in this genome)
1. D-Fructose 6-phosphate => D-Glucosamine 6-phosphate. L-Glutamine + D-Fructose 6-phosphate <=> L-Glutamate + D-Glucosamine 6-phosphate (R00768, EC 2.6.1.16). Catalysed by glutamine---fructose-6-phosphate transaminase (isomerizing): glmS (EGO55_16540).
2. D-Glucosamine 6-phosphate <=> alpha-D-Glucosamine 1-phosphate. alpha-D-Glucosamine 1-phosphate <=> D-Glucosamine 6-phosphate (R02060, EC 5.4.2.10). Catalysed by phosphoglucosamine mutase: EGO55_12040.
3. alpha-D-Glucosamine 1-phosphate => N-Acetyl-alpha-D-glucosamine 1-phosphate. Acetyl-CoA + alpha-D-Glucosamine 1-phosphate <=> CoA + N-Acetyl-alpha-D-glucosamine 1-phosphate (R05332, EC 2.3.1.157). Catalysed by bifunctional UDP-N-acetylglucosamine pyrophosphorylase / glucosamine-1-phosphate N-acetyltransferase: glmU (EGO55_16535).
4. N-Acetyl-alpha-D-glucosamine 1-phosphate => UDP-N-acetyl-alpha-D-glucosamine. UTP + N-Acetyl-alpha-D-glucosamine 1-phosphate <=> Diphosphate + UDP-N-acetyl-alpha-D-glucosamine (R00416, EC 2.7.7.23). Catalysed by bifunctional UDP-N-acetylglucosamine pyrophosphorylase / glucosamine-1-phosphate N-acetyltransferase: glmU.
5. UDP-N-acetyl-alpha-D-glucosamine => UDP-N-acetyl-3-(1-carboxyvinyl)-D-glucosamine. Phosphoenolpyruvate + UDP-N-acetyl-alpha-D-glucosamine <=> UDP-N-acetyl-3-(1-carboxyvinyl)-D-glucosamine + Orthophosphate (R00660, EC 2.5.1.7). Catalysed by UDP-N-acetylglucosamine 1-carboxyvinyltransferase: murA (EGO55_09475).
6. UDP-N-acetyl-3-(1-carboxyvinyl)-D-glucosamine => UDP-N-acetylmuramate. UDP-N-acetylmuramate + NAD+ <=> UDP-N-acetyl-3-(1-carboxyvinyl)-D-glucosamine + NADH + H+ (R03191, EC 1.3.1.98). Catalysed by UDP-N-acetylmuramate dehydrogenase: murB (EGO55_13265). Alternatively: UDP-N-acetylmuramate + NADP+ <=> UDP-N-acetyl-3-(1-carboxyvinyl)-D-glucosamine + NADPH + H+ (R03192, EC 1.3.1.98). Catalysed by UDP-N-acetylmuramate dehydrogenase: murB.

GDP-Man biosynthesis, Fru-6P => GDP-Man (module M01000, complete in this genome)
1. D-Fructose 6-phosphate <=> D-Mannose 6-phosphate. D-Mannose 6-phosphate <=> D-Fructose 6-phosphate (R00772, EC 5.3.1.8). Catalysed by mannose-6-phosphate isomerase: EGO55_11095.
2. D-Mannose 6-phosphate <=> D-Mannose 1-phosphate (R01818, EC 5.4.2.8). Catalysed by phosphomannomutase: EGO55_08100.
3. D-Mannose 1-phosphate <=> GDP-mannose. GTP + D-Mannose 1-phosphate <=> Diphosphate + GDP-mannose (R00885, EC 2.7.7.13). Catalysed by mannose-1-phosphate guanylyltransferase: EGO55_11090.

UDP-GlcA/GalA biosynthesis, UDP-Glc => UDP-GlcA => UDP-GalA (module M00999, complete in this genome)
1. UDP-glucose => UDP-glucuronate. UDP-glucose + H2O + 2 NAD+ <=> UDP-glucuronate + 2 NADH + 2 H+ (R00286, EC 1.1.1.22). Catalysed by UDPglucose 6-dehydrogenase: EGO55_19405.
2. UDP-glucuronate <=> UDP-D-galacturonate (R01385, EC 5.1.3.6). Catalysed by UDP-glucuronate 4-epimerase: EGO55_10085, EGO55_10650.

UDP-Glc biosynthesis, Glc => UDP-Glc (module M00549, partly present)
1. alpha-D-Glucose => alpha-D-Glucose 6-phosphate. ATP + alpha-D-Glucose <=> ADP + alpha-D-Glucose 6-phosphate (R01786, EC 2.7.1.2). Catalysed by glucokinase: glk (EGO55_12570).
2. alpha-D-Glucose 6-phosphate <=> D-Glucose 1-phosphate. Reaction R00959. No gene is listed for this step.
3. D-Glucose 1-phosphate <=> UDP-glucose. UTP + D-Glucose 1-phosphate <=> Diphosphate + UDP-glucose (R00289, EC 2.7.7.9). Catalysed by UTP--glucose-1-phosphate uridylyltransferase: EGO55_09470.

UDP-MurNAc biosynthesis, anhMurNAc => UDP-MurNAc (module M00996, partly present)
1. 1,6-Anhydro-N-acetyl-beta-muramate => N-Acetylmuramic acid 6-phosphate. Reaction R12755. No gene is listed for this step.
2. N-Acetylmuramic acid 6-phosphate => N-Acetylmuramate. Reaction R11785. No gene is listed for this step.
3. N-Acetylmuramate => N-Acetylmuramic acid alpha-1-phosphate. N-Acetylmuramate + ATP <=> N-Acetylmuramic acid alpha-1-phosphate + ADP (R11024, EC 2.7.1.221). Catalysed by N-acetylmuramate 1-kinase: EGO55_01890.
4. N-Acetylmuramic acid alpha-1-phosphate => UDP-N-acetylmuramate. N-Acetylmuramic acid alpha-1-phosphate + UTP <=> UDP-N-acetylmuramate + Diphosphate (R11025, EC 2.7.7.99). Catalysed by N-acetyl-alpha-D-muramate 1-phosphate uridylyltransferase: EGO55_01885.

Further reactions
UDP-glucose <=> UDP-alpha-D-galactose (R00291, EC 5.1.3.2). Catalysed by UDP-glucose 4-epimerase: galE (EGO55_11610).
UDP-N-acetyl-alpha-D-glucosamine <=> UDP-N-acetyl-D-galactosamine (R00418, EC 5.1.3.7). Catalysed by UDP-N-acetylglucosamine/UDP-N-acetyl-alpha-D-glucosaminouronate 4-epimerase: EGO55_16135.
UDP-N-acetyl-alpha-D-glucosamine <=> UDP-N-acetyl-D-mannosamine (R00420, EC 5.1.3.14). Catalysed by UDP-N-acetylglucosamine 2-epimerase (non-hydrolysing): EGO55_08340.
N-Acetyl-D-glucosamine => N-Acetyl-alpha-D-glucosamine 1-phosphate. N-Acetyl-D-glucosamine + ATP <=> N-Acetyl-alpha-D-glucosamine 1-phosphate + ADP (R08968, EC 2.7.1.162, 2.7.1.-). Catalysed by N-acetylmuramate 1-kinase: EGO55_01890.
Chitobiose => N-Acetyl-D-glucosamine. Chitobiose + H2O <=> 2 N-Acetyl-D-glucosamine (R00022, EC 3.2.1.52). Catalysed by beta-N-acetylhexosaminidase: EGO55_13065.
alpha-D-Glucose 6-phosphate <=> beta-D-Fructose 6-phosphate (R02740, EC 5.3.1.9). Catalysed by glucose-6-phosphate isomerase: EGO55_02035.
alpha-D-Glucose 6-phosphate <=> D-Fructose 6-phosphate (R13199, EC 5.3.1.9). Catalysed by glucose-6-phosphate isomerase: EGO55_02035.
D-Glucose 1-phosphate <=> CDP-glucose. CTP + D-Glucose 1-phosphate <=> Diphosphate + CDP-glucose (R00956, EC 2.7.7.33). Catalysed by glucose-1-phosphate cytidylyltransferase: rfbF (EGO55_05380).
D-Mannose => D-Mannose 6-phosphate. Protein N(pi)-phospho-L-histidine + D-Mannose <=> Protein histidine + D-Mannose 6-phosphate (R02630, EC 2.7.1.191). Catalysed by mannose PTS system EIIA component: EGO55_00675.

Modules complete in this genome
UDP-GlcNAc biosynthesis, prokaryotes, Fru-6P => UDP-GlcNAc (M00909)
UDP-MurNAc biosynthesis, Fru-6P => UDP-MurNAc (M00995)
UDP-GlcA/GalA biosynthesis, UDP-Glc => UDP-GlcA => UDP-GalA (M00999)
GDP-Man biosynthesis, Fru-6P => GDP-Man (M01000)
